# Protein biosynthesis > ribosome biogenesis > small ribosomal subunit (SSU) > SSU processome > pre-40S ribosomal subunit nuclear assembly

Organism: Punica granatum
Source: MapMan bin assignment (PLAZA 5.0)

Protein biosynthesis > ribosome biogenesis > small ribosomal subunit (SSU) > SSU processome > pre-40S ribosomal subunit nuclear assembly > MPP10 module (4):
- PGR031G2712
- PGR042G1328
- PGR044G0267
- PGR044G0958

Protein biosynthesis > ribosome biogenesis > small ribosomal subunit (SSU) > SSU processome > pre-40S ribosomal subunit nuclear assembly > assembly factor (UTP7) (1):
PGR083G2464

Protein biosynthesis > ribosome biogenesis > small ribosomal subunit (SSU) > SSU processome > pre-40S ribosomal subunit nuclear assembly > assembly factor (UTP14) (2):
PGR003G0015 PGR044G0963

Protein biosynthesis > ribosome biogenesis > small ribosomal subunit (SSU) > SSU processome > pre-40S ribosomal subunit nuclear assembly > assembly factor (UTP11) (1):
- PGR042G0151

Protein biosynthesis > ribosome biogenesis > small ribosomal subunit (SSU) > SSU processome > pre-40S ribosomal subunit nuclear assembly > assembly factor (NOC4) (1):
- PGR042G3440

Protein biosynthesis > ribosome biogenesis > small ribosomal subunit (SSU) > SSU processome > pre-40S ribosomal subunit nuclear assembly > assembly factor (SWA3/RH36) (1):
- PGR004G2143

Protein biosynthesis > ribosome biogenesis > small ribosomal subunit (SSU) > SSU processome > pre-40S ribosomal subunit nuclear assembly > assembly factor (FAP7) (1):
- PGR119G1746

Protein biosynthesis > ribosome biogenesis > small ribosomal subunit (SSU) > SSU processome > pre-40S ribosomal subunit nuclear assembly > UtpA module (4):
- PGR031G2627
- PGR042G0622
- PGR044G1528
- PGR088G0006

Protein biosynthesis > ribosome biogenesis > small ribosomal subunit (SSU) > SSU processome > pre-40S ribosomal subunit nuclear assembly > UtpB module (5):
PGR044G0614, PGR142G2834, PGR004G0080, PGR044G0331, PGR031G2027

Protein biosynthesis > ribosome biogenesis > small ribosomal subunit (SSU) > SSU processome > pre-40S ribosomal subunit nuclear assembly > UtpC module (2):
- PGR004G1892
- PGR119G1063

Protein biosynthesis > ribosome biogenesis > small ribosomal subunit (SSU) > SSU processome > pre-40S ribosomal subunit nuclear assembly > assembly factor (ENP1) (1):
PGR142G4312

Protein biosynthesis > ribosome biogenesis > small ribosomal subunit (SSU) > SSU processome > pre-40S ribosomal subunit nuclear assembly > assembly factor (UTP2/NOP14) (1):
- PGR102G1068

Protein biosynthesis > ribosome biogenesis > small ribosomal subunit (SSU) > SSU processome > pre-40S ribosomal subunit nuclear assembly > assembly factor (Sof1) (1):
- PGR142G4043

Protein biosynthesis > ribosome biogenesis > small ribosomal subunit (SSU) > SSU processome > pre-40S ribosomal subunit nuclear assembly > assembly factor (Rrp9/YAO1) (1):
- PGR083G2688

Protein biosynthesis > ribosome biogenesis > small ribosomal subunit (SSU) > SSU processome > pre-40S ribosomal subunit nuclear assembly > assembly factor (RRP5) (1):
- PGR004G2129

Identifier: 17.1.3.2.1
Parent bin: Protein biosynthesis > ribosome biogenesis > small ribosomal subunit (SSU) > SSU processome
Child terms with annotated genes: Protein biosynthesis > ribosome biogenesis > small ribosomal subunit (SSU) > SSU processome > pre-40S ribosomal subunit nuclear assembly > MPP10 module (4); Protein biosynthesis > ribosome biogenesis > small ribosomal subunit (SSU) > SSU processome > pre-40S ribosomal subunit nuclear assembly > assembly factor (UTP7) (1); Protein biosynthesis > ribosome biogenesis > small ribosomal subunit (SSU) > SSU processome > pre-40S ribosomal subunit nuclear assembly > assembly factor (UTP14) (2); Protein biosynthesis > ribosome biogenesis > small ribosomal subunit (SSU) > SSU processome > pre-40S ribosomal subunit nuclear assembly > assembly factor (UTP11) (1); Protein biosynthesis > ribosome biogenesis > small ribosomal subunit (SSU) > SSU processome > pre-40S ribosomal subunit nuclear assembly > assembly factor (NOC4) (1); Protein biosynthesis > ribosome biogenesis > small ribosomal subunit (SSU) > SSU processome > pre-40S ribosomal subunit nuclear assembly > assembly factor (SWA3/RH36) (1); Protein biosynthesis > ribosome biogenesis > small ribosomal subunit (SSU) > SSU processome > pre-40S ribosomal subunit nuclear assembly > assembly factor (FAP7) (1); Protein biosynthesis > ribosome biogenesis > small ribosomal subunit (SSU) > SSU processome > pre-40S ribosomal subunit nuclear assembly > UtpA module (4); Protein biosynthesis > ribosome biogenesis > small ribosomal subunit (SSU) > SSU processome > pre-40S ribosomal subunit nuclear assembly > UtpB module (5); Protein biosynthesis > ribosome biogenesis > small ribosomal subunit (SSU) > SSU processome > pre-40S ribosomal subunit nuclear assembly > UtpC module (2); Protein biosynthesis > ribosome biogenesis > small ribosomal subunit (SSU) > SSU processome > pre-40S ribosomal subunit nuclear assembly > assembly factor (ENP1) (1); Protein biosynthesis > ribosome biogenesis > small ribosomal subunit (SSU) > SSU processome > pre-40S ribosomal subunit nuclear assembly > assembly factor (UTP2/NOP14) (1); Protein biosynthesis > ribosome biogenesis > small ribosomal subunit (SSU) > SSU processome > pre-40S ribosomal subunit nuclear assembly > assembly factor (Sof1) (1); Protein biosynthesis > ribosome biogenesis > small ribosomal subunit (SSU) > SSU processome > pre-40S ribosomal subunit nuclear assembly > assembly factor (Rrp9/YAO1) (1); Protein biosynthesis > ribosome biogenesis > small ribosomal subunit (SSU) > SSU processome > pre-40S ribosomal subunit nuclear assembly > assembly factor (RRP5) (1)
